MapMan bin: Protein translocation > endoplasmic reticulum > co-translational insertion system > accessory component Sec63
Species: Utricularia gibba
Database: MapMan bin assignment (PLAZA 5.0)
Identifier: 23.3.1.5
Parent bin: Protein translocation > endoplasmic reticulum > co-translational insertion system

Genes assigned to this bin (2):
- unitig_744.g24693
- unitig_37.g11973
